Neurod2
Organism: Rattus norvegicus (translated from human by orthology)
Evidence: text mining, prediction, high-throughput screens or automatic expansion of pathway diagrams; not curated as such by hand
Identifier: A0A8I6A9H9

Text-mined or predicted regulation:
- Neurod1 (Neurogenic differentiation factor 1) induces transcription of Neurod2 [ExTRI; PMID 17924961, 8816493]
- Neurod2 induces transcription of Neurod2 [ExTRI; PMID 8816493]
- Neurog3 induces transcription of Neurod2 [ExTRI, GEREDB; PMID 17924961]
- Transcription factors without a cited paper, each regulates transcription of Neurod2: A0A8I6AEB9 [ReMap, DoRothEA confidence D]; Egr1, Ets1, Tfap2c, Zfp263 [PAZAR, DoRothEA confidence D]; Suz12 [ENCODE-proximal]